Hydrogen sulfide biosynthesis in Granulicella arctica

Class: Sulfur metabolism. Proteins placed by automatic annotation (unreviewed entries).

Sub-pathway: sulfite from sulfate
Step 1 of 3: sulfate adenylyltransferase (EC 2.7.7.4). Genes: cysN (HDF17_001673, A0A7Y9PHQ9)
  sulfate + ATP + H(+) = adenosine 5'-phosphosulfate + diphosphate [RHEA:18133]
